Urate degradation in Equus asinus

Class: Purine metabolism. Proteins placed by automatic annotation (unreviewed entries).

Sub-pathway: (S)-allantoin from urate
Step 1 of 3: factor independent urate hydroxylase (EC 1.7.3.3). Genes: LOC106824012 (A0A8C4PPA7)
  urate + O2 + H2O = 5-hydroxyisourate + H2O2 [RHEA:21368]
